Molybdopterin biosynthesis in Tautonia plasticadhaerens

Class: Cofactor biosynthesis. Proteins placed by automatic annotation (unreviewed entries).

Member: molybdopterin adenylyltransferase (EC 2.7.7.75). Genes: mog (ElP_66910, A0A518HD01)
  molybdopterin + ATP + H(+) = adenylyl-molybdopterin + diphosphate [RHEA:31331]
Member: molybdopterin molybdotransferase (EC 2.10.1.1). Genes: moeA (ElP_30380, A0A518H2S0)
  adenylyl-molybdopterin + molybdate = Mo-molybdopterin + AMP + H(+) [RHEA:35047]
Member: GTP 3',8-cyclase (EC 4.1.99.22). Genes: moaA (ElP_60740, A0A518HB83)
  GTP + AH2 + S-adenosyl-L-methionine = (8S)-3',8-cyclo-7,8-dihydroguanosine 5'-triphosphate + 5'-deoxyadenosine + L-methionine + A + H(+) [RHEA:49576]
Member: cyclic pyranopterin monophosphate synthase (EC 4.6.1.17). Genes: moaC1 (ElP_07490, A0A518GWE8)
  (8S)-3',8-cyclo-7,8-dihydroguanosine 5'-triphosphate = cyclic pyranopterin phosphate + diphosphate [RHEA:49580]
Other members. Genes: ElP_60760 (A0A518HBC6)
